tetrahydrofolate salvage from 5,10-methenyltetrahydrofolate

Organism: Quercus lobata
Source: ValleyoakCyc enzyme list, placed on PMN pathways by enzyme name (computationally predicted pathway/genome database)

Identifier: PWY-6613
Synonyms: folic acid salvage; folate salvage; THF salvage
Pathway class: Folate Biosynthesis
Linked pathways: 5,6,7,8-tetrahydrofolate -> folate polyglutamylation
Evidence in the reference record: experimental

Summary (from the reference record of this pathway):
General Background

Tetrahydrofolate (vitamin B9) and its derivatives, commonly termed folates, are essential cofactors that facilitate the transfer of one-carbon units from donor molecules into important biosynthetic pathways leading to methionine, purine, and pyrimidine biosynthesis. Folates also mediate the interconversion of serine and glycine, play a role in histidine catabolism [PMID 11001804], and in plants are also involved in photorespiration, amino acid metabolism and chloroplastic protein biosynthesis [PMID 11960743] [PMID 12644692].

Folates are abundant in green leaves, and folic acid was initially isolated from a large amount (four tons) of spinach leaves. The name folate is derived from the Latin folium (leaf) [PMID 3067148].

Folates are modified by the addition of glutamate moieties conjugated one to another via a series of γ-glutamyl links to form an oligo-γ-glutamyl tail. The polyglutamylated forms are usually preferred by the enzymes that use folates since the turnover rate of those compounds is markedly increased [PMID 9190084]. In addition, in eukaryotic cells the glutamylated forms of folate facilitate the retention of the vitamin within the cell and its subcellular compartments [PMID 1916088].

tetrahydropteroyl mono-L-glutamate (H4PteGlu1) is merely the parent structure of this large family of coenzymes. Members of the family differ in the oxidation state of the pteridine ring, the character of the one-carbon substituent at the N5 and N10 positions (see folate transformations I), and the number of conjugated glutamate residues (see folate polyglutamylation).

About This Pathway

While plants and many microorganisms can synthesize folate coenzymes by the de novo synthesis pathway (see superpathway of tetrahydrofolate biosynthesis), many of them are also capable of salvaging folate from different varieties, such as the 5,10-methenyl form, or the 5- or 10-formyl forms. This pathway describes the conversion of pre-existing 5,10-methylene-tetrahydrofolate and N10-formyl-tetrahydrofolate to tetrahydrofolate.

As vertebrates are not able to synthesize folate in vivo, they are absolutely dependent on nutritional sources, making folate a vitamin. Food folates exist mainly as the polyglutamylated forms N5-methyl-tetrahydrofolate and N10-formyl-tetrahydrofolate (formyl-H4PteGlun) [PMID 405403]. The polyglutamyl folates are first hydrolyzed to monoglutamate forms by γ-glutamyl hydrolase, and subsequently metabolized into N5-methyl-tetrahydropteroyl mono-L-glutamate. More about that process is found at the pathway glutamate removal from folates.

Insufficient supply of the vitamin in vertebrates leads to anemia in adults, and has been shown to cause neural tube malformation in human embryos [PMID 11744531]. In addition, folate defficiency has been linked to a number of other birth defects, several types of cancer, dementia, affective disorders, Down's syndrom, and serious conditions affecting pregnancy outcome (for a review, see [PMID 11001804]).

Steps:
1. a 5,10-methenyltetrahydrofolate + H2O <=> an N10-formyltetrahydrofolate + H+ (EC 3.5.4.9; METHENYLTHFCYCLOHYDRO-RXN)
   enzyme: methenyltetrahydrofolate cyclohydrolase, encoded by QL06P003664, QL06P003666, QL07P030218, QL07P034283, QL08P049556, QL12P027065, QL12P027075
2. an N10-formyltetrahydrofolate + N1-(5-phospho-β-D-ribosyl)glycinamide => a tetrahydrofolate + N2-formyl-N1-(5-phospho-β-D-ribosyl)glycinamide + H+ (EC 2.1.2.2; GART-RXN)
   enzyme: phosphoribosylglycinamide formyltransferase, encoded by QL10P003604, QL03P029835

Genes (9): QL06P003664, QL06P003666, QL07P030218, QL07P034283, QL08P049556, QL12P027065, QL12P027075, QL10P003604, QL03P029835
